DNA replication in Pachycephala philippinensis

Class: Genetic information processing. Proteins placed by automatic annotation (unreviewed entries).

Member: ribonucleoside-diphosphate reductase (EC 1.17.4.1). Genes: Rrm1_1 (PACPHI_R00898, A0A7K9PJ68)
  a 2'-deoxyribonucleoside 5'-diphosphate + [thioredoxin]-disulfide + H2O = a ribonucleoside 5'-diphosphate + [thioredoxin]-dithiol [RHEA:23252]
